One subsystem of Lelliottia_amnigena_S16_bc16__testmultiplegenomes_RAST_fbamodel_SEED_model (TheMEMOLab/SalmonMicrobialGenomeAtlas_SMGA), a genome-scale metabolic model of Lelliottia amnigena: 22 reactions and 15 genes.
The model file names no subsystems; reactions are grouped by the subsystem or pathway that their identifiers have in BiGG, VMH, KEGG or MetaCyc, so a group may be only a fragment of its pathway.

reaction | equation | compartment | EC | gene rule | PMID
Uroporphyrinogen I carboxy-lyase | 4 H+ + UroporphyrinogenI → 4 CO2 + CoproporphyrinogenI | cytosol_0 | 4.1.1.37 | Lelliottia_amnigena_S16_bc16__testmultiplegenomes.RAST.CDS.2146 | -
ATP:cob(I)yrinic acid-a,c-diamide Cobeta-adenosyltransferase | ATP + H+ + Cob(I)yrinate diamide → Triphosphate + Adenosyl cobyrinate diamide | cytosol_0 | 2.5.1.17 | Lelliottia_amnigena_S16_bc16__testmultiplegenomes.RAST.CDS.4690 | -
5 aminolevulinate hydro lyase adding 5 aminolevulinate and cyclizing porphobilinogen forming | 2 5-Aminolevulinate → 2 H2O + H+ + Porphobilinogen | cytosol_0 | 4.2.1.24 | Lelliottia_amnigena_S16_bc16__testmultiplegenomes.RAST.CDS.1506 | -
porphobilinogen 4 2 carboxyethyl 3 carboxymethylpyrrol 2 ylmethyltransferase hydrolysing | H2O + 4 Porphobilinogen → 4 NH3 + Hydroxymethylbilane | cytosol_0 | 2.5.1.61, 4.3.1.8 | Lelliottia_amnigena_S16_bc16__testmultiplegenomes.RAST.CDS.2586 | -
Hydroxymethylbilane hydro-lyase(cyclizing) | Hydroxymethylbilane ⇌ H2O + UroporphyrinogenIII | cytosol_0 | 4.2.1.75 | Lelliottia_amnigena_S16_bc16__testmultiplegenomes.RAST.CDS.2585 | -
Uroporphyrinogen-III carboxy-lyase | 4 H+ + UroporphyrinogenIII → 4 CO2 + CoproporphyrinogenIII | cytosol_0 | 4.1.1.37 | Lelliottia_amnigena_S16_bc16__testmultiplegenomes.RAST.CDS.2146 | -
coproporphyrinogen III S adenosyl L methionine oxidoreductasedecarboxylating | 2 S-Adenosyl-L-methionine + CoproporphyrinogenIII → 2 CO2 + 2 L-Methionine + ProtoporphyrinogenIX + 2 5'-Deoxyadenosine | cytosol_0 | 1.3.98.3, 1.3.99.22 | Lelliottia_amnigena_S16_bc16__testmultiplegenomes.RAST.CDS.2450 | -
Coproporphyrinogen:oxygen oxidoreductase(decarboxylating) | O2 + 2 H+ + CoproporphyrinogenIII → 2 H2O + 2 CO2 + ProtoporphyrinogenIX | cytosol_0 | 1.3.3.3 | Lelliottia_amnigena_S16_bc16__testmultiplegenomes.RAST.CDS.3795 | -
S-Adenosyl-L-methionine:uroporphyrin-III C-methyltransferase | NAD + Precorrin 2 ⇌ NADH + 2 H+ + Sirohydrochlorin | cytosol_0 | 1.3.1.76 | Lelliottia_amnigena_S16_bc16__testmultiplegenomes.RAST.CDS.2804 | -
S-Adenosyl-L-methionine:uroporphyrin-III C-methyltransferase | 2 H+ + Siroheme ⇌ Sirohydrochlorin + Fe2+ | cytosol_0 | 4.99.1.4 | Lelliottia_amnigena_S16_bc16__testmultiplegenomes.RAST.CDS.2804 | -
protoheme ferro lyase protoporphyrin forming | Protoporphyrin + Fe2+ ⇌ Heme + 2 H+ | cytosol_0 | 4.99.1.1 | Lelliottia_amnigena_S16_bc16__testmultiplegenomes.RAST.CDS.742 or Lelliottia_amnigena_S16_bc16__testmultiplegenomes.RAST.CDS.1372 | -
protoheme IX farnesyltransferase | H2O + Heme + Farnesyldiphosphate → PPi + H+ + hemeO | cytosol_0 | 2.5.1.- | Lelliottia_amnigena_S16_bc16__testmultiplegenomes.RAST.CDS.1441 | -
Fe(II):oxygen oxidoreductase | O2 + 4 H+ + 4 Fe2+ → 2 H2O + 4 fe3 | cytosol_0 | 1.16.3.1 | Lelliottia_amnigena_S16_bc16__testmultiplegenomes.RAST.CDS.2849 or Lelliottia_amnigena_S16_bc16__testmultiplegenomes.RAST.CDS.2848 | -
(S)-4-Amino-5-oxopentanoate 4,5-aminomutase | 5-Aminolevulinate ⇌ L-Glutamate1-semialdehyde | cytosol_0 | 5.4.3.8 | Lelliottia_amnigena_S16_bc16__testmultiplegenomes.RAST.CDS.1615 | -
ATP:cobinamide Cobeta-adenosyltransferase | ATP + H+ + Cobinamide → Triphosphate + Adenosyl cobinamide | cytosol_0 | 2.5.1.17 | Lelliottia_amnigena_S16_bc16__testmultiplegenomes.RAST.CDS.4690 | -
Adenosyl cobinamide kinase | ATP + Adenosyl cobinamide → ADP + H+ + Adenosyl cobinamide phosphate | cytosol_0 | 2.7.1.156 | Lelliottia_amnigena_S16_bc16__testmultiplegenomes.RAST.CDS.654 | -
Adenosyl cobinamide phosphate guanyltransferase | Adenosyl cobinamide phosphate + GTP → Adenosylcobinamide-GDP + H+ + PPi | cytosol_0 | 2.7.7.62 | unknown gene | -
Adenosylcobalamin 5'-phosphate synthase | alpha-Ribazole + Adenosylcobinamide-GDP → GMP + Calomide + H+ | cytosol_0 | 2.7.8.26 | unknown gene | -
rxn04413 | GTP + Adenosyl cobinamide → GDP + H+ + Adenosyl cobinamide phosphate | cytosol_0 | 2.7.1.156 | Lelliottia_amnigena_S16_bc16__testmultiplegenomes.RAST.CDS.654 | -
ATP:cob(I)alamin Co-beta-adenosyltransferase | ATP + Cbl → Calomide + Triphosphate | cytosol_0 | 2.5.1.17 | Lelliottia_amnigena_S16_bc16__testmultiplegenomes.RAST.CDS.4690 | -
Nicotinate nucleotide dimethylbenzimidazole phospho D ribosyltransferase | Nicotinate ribonucleotide + Dimethylbenzimidazole → alpha-Ribazole 5'-phosphate + Niacin + H+ | cytosol_0 | 2.4.2.21 | unknown gene | -
alpha-ribazole 5-phosphate phosphatase | H2O + alpha-Ribazole 5'-phosphate → alpha-Ribazole + Phosphate | cytosol_0 | 3.1.3.73 | unknown gene | -

Subsystem: Porphyrin and chlorophyll metabolism